Organism: Sphingomonas oleivorans. Proteins placed by automatic annotation (unreviewed entries).

Sub-pathway: glutathione from L-cysteine and L-glutamate
Step 2 of 2: glutathione synthase (EC 6.3.2.3). Genes: gshB (CLG96_17335, A0A2T5FTC4)
  gamma-L-glutamyl-L-cysteine + glycine + ATP = glutathione + ADP + phosphate + H(+) [RHEA:13557]

Pathway: glutathione biosynthesis (sulfur metabolism) in Sphingomonas oleivorans.
